A KEGG organism pathway
Organism: Peribacillus sp. R9-11 (Prokaryotes > Bacteria > Bacilli > Peribacillus)
Genes are placed on KEGG's reference pathway by orthology. The organism may not use every step.

Reaction sequence 1:
Step 1: Uracil <=> 5,6-Dihydrouracil. 5,6-Dihydrouracil + NAD+ <=> Uracil + NADH + H+ (R00977, EC 1.3.1.1). Catalysed by dihydropyrimidine dehydrogenase (NAD+) subunit PreT: RE409_01150; dihydropyrimidine dehydrogenase (NAD+) subunit PreA: preA (RE409_01155).
Step 2: 5,6-Dihydrouracil <=> 3-Ureidopropionate. 5,6-Dihydrouracil + H2O <=> 3-Ureidopropionate (R02269, EC 3.5.2.2). Catalysed by dihydropyrimidinase: hydA (RE409_01160).
Step 3: 3-Ureidopropionate <=> beta-Alanine. 3-Ureidopropionate + H2O <=> beta-Alanine + CO2 + Ammonia (R00905, EC 3.5.1.6). Catalysed by beta-ureidopropionase / N-carbamoyl-L-amino-acid hydrolase: RE409_10190, RE409_14435.
Step 4: New starting compound: Thymine => (R)-5,6-Dihydrothymine. (R)-5,6-Dihydrothymine + NAD+ <=> Thymine + NADH + H+ (R11026, EC 1.3.1.1). Catalysed by dihydropyrimidine dehydrogenase (NAD+) subunit PreT: RE409_01150; dihydropyrimidine dehydrogenase (NAD+) subunit PreA: preA.
Step 5: (R)-5,6-Dihydrothymine => (R)-3-Ureidoisobutyrate. (R)-5,6-Dihydrothymine + H2O <=> (R)-3-Ureidoisobutyrate (R03055, EC 3.5.2.2). Catalysed by dihydropyrimidinase: hydA.
Step 6: (R)-3-Ureidoisobutyrate => (R)-3-Amino-2-methylpropanoate. (R)-3-Ureidoisobutyrate + H2O <=> (R)-3-Amino-2-methylpropanoate + CO2 + Ammonia (R04666, EC 3.5.1.6). Catalysed by beta-ureidopropionase / N-carbamoyl-L-amino-acid hydrolase: RE409_10190, RE409_14435.

Further reactions:
- Propanoyl-CoA <=> Propenoyl-CoA. Electron-transferring flavoprotein + Propanoyl-CoA <=> Reduced electron-transferring flavoprotein + Propenoyl-CoA (R04432, EC 1.3.8.1). Catalysed by butyryl-CoA dehydrogenase: RE409_05675, RE409_26800.
- Propenoyl-CoA <=> 3-Hydroxypropionyl-CoA. 3-Hydroxypropionyl-CoA <=> Propenoyl-CoA + H2O (R03045, EC 4.2.1.17). Catalysed by enoyl-CoA hydratase: RE409_05515.
- 3-Oxopropanoate => Acetyl-CoA. 3-Oxopropanoate + CoA + NAD+ <=> Acetyl-CoA + CO2 + NADH + H+ (R00705, EC 1.2.1.18, 1.2.1.27). Catalysed by malonate-semialdehyde dehydrogenase (acetylating) / methylmalonate-semialdehyde dehydrogenase: RE409_04555, RE409_14590, RE409_15770, RE409_30135.
- 3-Oxopropanoate => Acetyl-CoA. 3-Oxopropanoate + CoA + NADP+ <=> Acetyl-CoA + CO2 + NADPH + H+ (R00706, EC 1.2.1.18). Catalysed by malonate-semialdehyde dehydrogenase (acetylating) / methylmalonate-semialdehyde dehydrogenase: RE409_04555, RE409_14590, RE409_15770, RE409_30135.
- beta-Alanine => Pantothenate. ATP + (R)-Pantoate + beta-Alanine <=> AMP + Diphosphate + Pantothenate (R02473, EC 6.3.2.1). Catalysed by pantoate--beta-alanine ligase: panC (RE409_17805).
- L-Aspartate => beta-Alanine. L-Aspartate <=> beta-Alanine + CO2 (R00489, EC 4.1.1.11). Catalysed by aspartate 1-decarboxylase: panD (RE409_17800).
- 3-Aminopropanal => beta-Alanine. 3-Aminopropanal + NAD+ + H2O <=> beta-Alanine + NADH + H+ (R00904, EC 1.2.1.3). Catalysed by aldehyde dehydrogenase (NAD+): RE409_05525, RE409_07345, RE409_15890.
- 4-Aminobutyraldehyde => 4-Aminobutanoate. 4-Aminobutyraldehyde + NAD+ + H2O <=> 4-Aminobutanoate + NADH + H+ (R02549, EC 1.2.1.3). Catalysed by aldehyde dehydrogenase (NAD+): RE409_05525, RE409_07345, RE409_15890.

Name of this pathway: beta-Alanine metabolism - Peribacillus sp. R9-11
KEGG pathway peri00410
Class: Metabolism > Metabolism of other amino acids

Modules complete in this genome:
- Pyrimidine degradation, uracil => beta-alanine, thymine => 3-aminoisobutanoate (M00046)
